A KEGG organism pathway
Organism: Rathayibacter tanaceti (Prokaryotes > Bacteria > Actinomycetota > Rathayibacter)
Projected from a reference pathway through KEGG orthologs, so not all of it need apply to this organism.
Only part of this genome's gene assignments is listed here.

[Reactions]
Succinate + Quinone => Fumarate + Hydroquinone. Quinone + Succinate <=> Hydroquinone + Fumarate (R02164, EC 1.3.5.1). Catalysed by succinate dehydrogenase flavoprotein subunit: GSU10_10680; succinate dehydrogenase iron-sulfur subunit: sdhB (GSU10_10685); succinate dehydrogenase cytochrome b subunit: sdhC (GSU10_10670); succinate dehydrogenase membrane anchor subunit: GSU10_10675.

[Other genes on the map]
cydB (GSU10_08980): cytochrome bd ubiquinol oxidase subunit II [K00426; EC 7.1.1.7]
GSU10_02135: inorganic diphosphatase [K01507; EC 3.6.1.1]
atpB (GSU10_09515): F-type H+-transporting ATPase subunit a [K02108]
atpD (GSU10_09485): F-type H+/Na+-transporting ATPase subunit beta [K02112; EC 7.1.2.2, 7.2.2.1]
GSU10_07200: protoheme IX farnesyltransferase [K02257; EC 2.5.1.141]
ctaD (GSU10_06485): cytochrome c oxidase subunit I [K02274; EC 7.1.1.9]
coxB (GSU10_06480): cytochrome c oxidase subunit II [K02275; EC 7.1.1.9]
GSU10_06515: c-type cytochrome [K03889; EC 7.1.1.8]
ppk2 (GSU10_09855): polyphosphate kinase [K22468; EC 2.7.4.34]

The pathway described above: Oxidative phosphorylation - Rathayibacter tanaceti
KEGG pathway rte00190
Class: Metabolism > Energy metabolism

[Modules complete in this genome]
Succinate dehydrogenase, prokaryotes (M00149)
Cytochrome bc1 complex respiratory unit (M00151)
Cytochrome c oxidase, prokaryotes (M00155)
F-type ATPase, prokaryotes and chloroplasts (M00157)
